One subsystem of EMBL GEMs Arenimonas donghaensis DSM 18148 HO3 R19, a genome-scale metabolic model of Arenimonas donghaensis DSM 18148 HO3 R19: 114 reactions and 93 genes.
The model file names no subsystems; reactions are grouped by the subsystem or pathway that their identifiers have in BiGG, VMH, KEGG or MetaCyc, so a group may be only a fragment of its pathway.

1. 4-aminobenzoate synthase, EC 4.1.3.38
   4-amino-4-deoxychorismate -> 4-Aminobenzoate + H+ + Pyruvate  (cytosol)
   Genes: WP_051924328.1 or WP_084695868.1

2. Dihydropteroate synthase, EC 2.5.1.15
   4-Aminobenzoate + 6-hydroxymethyl-dihydropterin pyrophosphate -> Dihydropteroate + Diphosphate  (cytosol)
   Genes: WP_034225872.1

3. Dihydrofolate synthase, EC 6.3.2.17
   ATP + Dihydropteroate + L-Glutamate -> ADP + 7,8-Dihydrofolate + H+ + Phosphate  (cytosol)
   Genes: WP_034223050.1

4. Dihydrofolate reductase, EC 1.5.1.3
   7,8-Dihydrofolate + H+ + Nicotinamide adenine dinucleotide phosphate - reduced <-> Nicotinamide adenine dinucleotide phosphate + 5,6,7,8-Tetrahydrofolate  (cytosol)
   Genes: WP_034221762.1

5. 1-deoxy-D-xylulose 5-phosphate synthase, EC 2.2.1.7
   Glyceraldehyde 3-phosphate + H+ + Pyruvate -> CO2 + 1-deoxy-D-xylulose 5-phosphate  (cytosol)
   Genes: WP_034222988.1

6. 1-deoxy-D-xylulose reductoisomerase, EC 1.1.1.267
   1-deoxy-D-xylulose 5-phosphate + H+ + Nicotinamide adenine dinucleotide phosphate - reduced -> 2-C-methyl-D-erythritol 4-phosphate + Nicotinamide adenine dinucleotide phosphate  (cytosol)
   Genes: WP_051924650.1

7. 2-C-methyl-D-erythritol 4-phosphate cytidylyltransferase, EC 2.7.7.60
   2-C-methyl-D-erythritol 4-phosphate + CTP + H+ -> 4-(cytidine 5'-diphospho)-2-C-methyl-D-erythritol + Diphosphate  (cytosol)
   Genes: WP_084695959.1

8. 4-(cytidine 5'-diphospho)-2-C-methyl-D-erythritol kinase, EC 2.7.1.148
   4-(cytidine 5'-diphospho)-2-C-methyl-D-erythritol + ATP -> 2-phospho-4-(cytidine 5'-diphospho)-2-C-methyl-D-erythritol + ADP + H+  (cytosol)
   Genes: WP_034221601.1

9. 2-C-methyl-D-erythritol 2,4-cyclodiphosphate synthase, EC 4.6.1.12
   2-phospho-4-(cytidine 5'-diphospho)-2-C-methyl-D-erythritol -> 2-C-methyl-D-erythritol 2,4-cyclodiphosphate + CMP  (cytosol)
   Genes: WP_034223245.1

10. 2C-methyl-D-erythritol 2,4 cyclodiphosphate dehydratase
   2-C-methyl-D-erythritol 2,4-cyclodiphosphate + Nicotinamide adenine dinucleotide - reduced -> 1-hydroxy-2-methyl-2-(E)-butenyl 4-diphosphate + H2O + Nicotinamide adenine dinucleotide  (cytosol)
   Genes: WP_034219779.1

11. 1-hydroxy-2-methyl-2-(E)-butenyl 4-diphosphate reductase (dmpp), EC 1.17.1.2
   H+ + 1-hydroxy-2-methyl-2-(E)-butenyl 4-diphosphate + Nicotinamide adenine dinucleotide - reduced -> Dimethylallyl diphosphate + H2O + Nicotinamide adenine dinucleotide  (cytosol)
   Genes: WP_034220347.1 or WP_034225991.1

12. Dimethylallyltranstransferase, EC 2.5.1.1
   Dimethylallyl diphosphate + Isopentenyl diphosphate -> Geranyl diphosphate + Diphosphate  (cytosol)
   Genes: WP_034225696.1

13. Geranyltranstransferase, EC 2.5.1.10
   Geranyl diphosphate + Isopentenyl diphosphate -> Farnesyl diphosphate + Diphosphate  (cytosol)
   Genes: WP_034225696.1

14. Heme O synthase, EC 2.5.1.-
   Farnesyl diphosphate + H2O + Protoheme -> Heme O + Diphosphate  (cytosol)
   Genes: WP_051924497.1

15. Octaprenyl pyrophosphate synthase, EC 2.5.1.90
   Farnesyl diphosphate + 5 Isopentenyl diphosphate -> All-trans-Octaprenyl diphosphate + 5 Diphosphate  (cytosol)
   Genes: WP_034222719.1

16. 1,4-dihydroxy-2-naphthoate octaprenyltransferase
   1,4-Dihydroxy-2-naphthoate + All-trans-Octaprenyl diphosphate -> 2-Demethylmenaquinone 8 + CO2 + H+ + Diphosphate  (cytosol)

17. S-adenosylmethione:2-demethylmenaquinone methyltransferase
   2-Demethylmenaquinone 8 + S-Adenosyl-L-methionine -> S-Adenosyl-L-homocysteine + H+ + Menaquinone 8  (cytosol)
   Genes: WP_034220825.1

18. Hydroxybenzoate octaprenyltransferase, EC 2.5.1.39
   4-Hydroxybenzoate + All-trans-Octaprenyl diphosphate -> 3-Octaprenyl-4-hydroxybenzoate + Diphosphate  (cytosol)
   Genes: WP_034224802.1

19. Octaprenyl-hydroxybenzoate decarboxylase, EC 4.1.1.98
   3-Octaprenyl-4-hydroxybenzoate + H+ -> 2-Octaprenylphenol + CO2  (cytosol)
   Genes: WP_034222789.1

20. 2-Octaprenylphenol hydroxylase
   2-Octaprenylphenol + 0.5 O2 -> 2-Octaprenyl-6-hydroxyphenol  (cytosol)
   Genes: WP_034224295.1

21. Undecaprenyl diphosphate synthase, EC 2.5.1, 2.5.1.31, 2.5.1.
   Farnesyl diphosphate + 8 Isopentenyl diphosphate -> 8 Diphosphate + Undecaprenyl diphosphate  (cytosol)
   Genes: WP_034225844.1

22. 1-hydroxy-2-methyl-2-(E)-butenyl 4-diphosphate reductase (ipdp), EC 1.17.1.2
   H+ + 1-hydroxy-2-methyl-2-(E)-butenyl 4-diphosphate + Nicotinamide adenine dinucleotide - reduced -> H2O + Isopentenyl diphosphate + Nicotinamide adenine dinucleotide  (cytosol)
   Genes: WP_034220347.1 or WP_034225991.1

23. Pyridoxine 5'-phosphate synthase
   1-deoxy-D-xylulose 5-phosphate + Nicotinamide adenine dinucleotide + O-Phospho-4-hydroxy-L-threonine -> CO2 + H+ + 2 H2O + Nicotinamide adenine dinucleotide - reduced + Pyridoxine 5'-phosphate + Phosphate  (cytosol)
   Genes: WP_034221669.1 and WP_034224104.1

24. Pyridoxine 5'-phosphate oxidase, EC 1.4.3.5
   O2 + Pyridoxine 5'-phosphate -> Hydrogen peroxide + Pyridoxal 5'-phosphate  (cytosol)
   Genes: WP_034220914.1 or WP_034222221.1

25. D-alanine transaminase
   D-Alanine + Pyridoxal 5'-phosphate -> Pyridoxamine 5'-phosphate + Pyruvate  (cytosol)
   Genes: WP_034224411.1 or WP_034225156.1 or (WP_034224411.1 and WP_034225156.1)

26. Hypothetical enyme, EC 3.1.3.74
   H2O + Pyridoxamine 5'-phosphate -> Phosphate + Pyridoxamine  (cytosol)

27. Pyridoxamine 5'-phosphate oxidase, EC 1.4.3.5
   H2O + O2 + Pyridoxamine 5'-phosphate -> Hydrogen peroxide + Ammonium + Pyridoxal 5'-phosphate  (cytosol)
   Genes: WP_034220914.1 or WP_034222221.1

28. Alanine transaminase
   L-Alanine + Pyridoxal 5'-phosphate -> Pyridoxamine 5'-phosphate + Pyruvate  (cytosol)
   Genes: WP_034224411.1 or WP_034225156.1 or (WP_034224411.1 and WP_034225156.1)

29. Pyridoxine 5-phosphate phosphatase, EC 3.1.3.74
   H2O + Pyridoxine 5'-phosphate -> Phosphate + Pyridoxine  (cytosol)

30. Thiazole phosphate synthesis
   ATP + L-Cysteine + 1-deoxy-D-xylulose 5-phosphate + L-Tyrosine -> 4-Methyl-5-(2-phosphoethyl)-thiazole + L-Alanine + AMP + CO2 + H+ + H2O + Diphosphate + 4-Hydroxy-benzyl alcohol  (cytosol)
   Genes: WP_034225138.1

31. Thiamine-phosphate diphosphorylase, EC 2.5.1.3
   2-Methyl-4-amino-5-hydroxymethylpyrimidine diphosphate + 4-Methyl-5-(2-phosphoethyl)-thiazole + H+ -> Diphosphate + Thiamin monophosphate  (cytosol)
   Genes: WP_034220937.1

32. Thiamine-phosphate kinase, EC 2.7.4.16
   ATP + Thiamin monophosphate -> ADP + Thiamine diphosphate  (cytosol)
   Genes: WP_034225138.1

33. Thiamin pyrophosphatase, EC 3.6.1.15
   H2O + Thiamine diphosphate -> H+ + Phosphate + Thiamin monophosphate  (cytosol)
   Genes: WP_034220416.1

34. 4-amino-2-methyl-5-phosphomethylpyrimidine synthetase
   5-amino-1-(5-phospho-D-ribosyl)imidazole + H2O -> 4-Amino-2-methyl-5-phosphomethylpyrimidine + 2 Formate + 4 H+  (cytosol)
   Genes: WP_034221271.1

35. Phosphomethylpyrimidine kinase, EC 2.7.4.7
   4-Amino-2-methyl-5-phosphomethylpyrimidine + ATP -> 2-Methyl-4-amino-5-hydroxymethylpyrimidine diphosphate + ADP  (cytosol)
   Genes: WP_034220937.1

36. 2-Methyl-4-amino-5-hydroxymethylpyrimidine diphosphatase
   2-Methyl-4-amino-5-hydroxymethylpyrimidine diphosphate + H2O -> 4-Amino-2-methyl-5-phosphomethylpyrimidine + H+ + Phosphate  (cytosol)
   Genes: WP_034220416.1

37. 4-amino-2-methyl-5-phosphomethylpyrimidine synthetase
   5-amino-1-(5-phospho-D-ribosyl)imidazole + H2O + Nicotinamide adenine dinucleotide -> 4-Amino-2-methyl-5-phosphomethylpyrimidine + 2 Formate + 3 H+ + Nicotinamide adenine dinucleotide - reduced  (cytosol)
   Genes: WP_034221271.1

38. Aspartate 1-decarboxylase, EC 4.1.1.15
   L-Aspartate + H+ -> Beta-Alanine + CO2  (cytosol)
   Genes: WP_034222790.1

39. Pantothenate synthase, EC 6.3.2.1
   Beta-Alanine + ATP + (R)-Pantoate -> AMP + H+ + (R)-Pantothenate + Diphosphate  (cytosol)
   Genes: WP_034220918.1

40. Pantothenate kinase, EC 2.7.1.33
   ATP + (R)-Pantothenate -> D-4'-Phosphopantothenate + ADP + H+  (cytosol)
   Genes: WP_034221923.1

41. Phosphopantothenate-cysteine ligase, EC 6.3.2.5
   D-4'-Phosphopantothenate + CTP + L-Cysteine -> N-((R)-4-Phosphopantothenoyl)-L-cysteine + CMP + H+ + Diphosphate  (cytosol)
   Genes: WP_034224914.1

42. Phosphopantothenoylcysteine decarboxylase, EC 4.1.1.36
   N-((R)-4-Phosphopantothenoyl)-L-cysteine + H+ -> CO2 + Pantetheine 4'-phosphate  (cytosol)
   Genes: WP_034224914.1

43. Pantetheine-phosphate adenylyltransferase, EC 2.7.7.3
   ATP + H+ + Pantetheine 4'-phosphate -> Dephospho-CoA + Diphosphate  (cytosol)
   Genes: WP_034223381.1

44. Dephospho-CoA kinase, EC 2.7.1.24
   ATP + Dephospho-CoA -> ADP + Coenzyme A + H+  (cytosol)
   Genes: WP_034225102.1

45. L-aspartate oxidase, EC 1.5.99
   L-Aspartate + Fumarate -> H+ + Iminoaspartate + Succinate  (cytosol)
   Genes: WP_051924449.1

46. Quinolinate synthase, EC 2.5.1.72
   Dihydroxyacetone phosphate + Iminoaspartate -> 2 H2O + Phosphate + Quinolinate  (cytosol)
   Genes: WP_034222774.1

47. Nicotinate-nucleotide diphosphorylase (carboxylating), EC 2.4.2.19
   2 H+ + 5-Phospho-alpha-D-ribose 1-diphosphate + Quinolinate -> CO2 + Nicotinate D-ribonucleotide + Diphosphate  (cytosol)
   Genes: WP_034222825.1

48. L-aspartate oxidase, EC 1.4.3.16
   L-Aspartate + O2 -> H+ + Hydrogen peroxide + Iminoaspartate  (cytosol)
   Genes: WP_051924449.1

49. Biotin synthase (ala-L producing)
   L-Cysteine + Dethiobiotin -> L-Alanine + Biotin + 2 H+  (cytosol)
   Genes: WP_034224956.1

50. Biotin synthase, EC 2.8.1.6
   Dethiobiotin + 2 Sulfur <-> Biotin + Hydrogen sulfide  (cytosol)

51. Biotin synthase, EC 2.8.1.6
   S-Adenosyl-L-methionine + Dethiobiotin + Sulfur -> Biotin + 5'-Deoxyadenosine + H+ + L-Methionine  (cytosol)
   Genes: WP_034224956.1

52. 5'-deoxyadenosine nuclosidase
   5'-Deoxyadenosine + H2O -> 5'-deoxyribose + Adenine  (cytosol)

53. 3,4-Dihydroxy-2-butanone-4-phosphate synthase, EC 4.1.99.12
   D-Ribulose 5-phosphate -> 3,4-dihydroxy-2-butanone 4-phosphate + Formate + H+  (cytosol)
   Genes: WP_034225144.1

54. Riboflavin synthase, EC 2.5.1.78
   4-(1-D-Ribitylamino)-5-aminouracil + 3,4-dihydroxy-2-butanone 4-phosphate -> 6,7-Dimethyl-8-(1-D-ribityl)lumazine + 2 H2O + Phosphate  (cytosol)
   Genes: WP_034225142.1

55. Riboflavin synthase, EC 2.5.1.9
   2 6,7-Dimethyl-8-(1-D-ribityl)lumazine -> 4-(1-D-Ribitylamino)-5-aminouracil + Riboflavin  (cytosol)
   Genes: WP_034225151.1

56. Riboflavin kinase, EC 2.7.1.26
   ATP + Riboflavin -> ADP + FMN + H+  (cytosol)
   Genes: WP_034225986.1

57. FMN adenylyltransferase, EC 2.7.7.2
   ATP + FMN + H+ -> Flavin adenine dinucleotide oxidized + Diphosphate  (cytosol)
   Genes: WP_034225986.1

58. FMN reductase, EC 1.5.1.42
   FMN + H+ + Nicotinamide adenine dinucleotide - reduced -> Reduced FMN + Nicotinamide adenine dinucleotide  (cytosol)
   Genes: WP_034222539.1 or WP_034225616.1

59. FMN reductase, EC 1.5.1.39
   FMN + H+ + Nicotinamide adenine dinucleotide phosphate - reduced -> Reduced FMN + Nicotinamide adenine dinucleotide phosphate  (cytosol)
   Genes: WP_034222539.1

60. Erythrose 4-phosphate dehydrogenase, EC 1.2.1.72
   D-Erythrose 4-phosphate + H2O + Nicotinamide adenine dinucleotide <-> 4-Phospho-D-erythronate + 2 H+ + Nicotinamide adenine dinucleotide - reduced  (cytosol)
   Genes: WP_034225360.1

61. Erythronate 4-phosphate (4per) dehydrogenase, EC 1.1.1.290
   4-Phospho-D-erythronate + Nicotinamide adenine dinucleotide <-> H+ + Nicotinamide adenine dinucleotide - reduced + 2-Oxo-3-hydroxy-4-phosphobutanoate  (cytosol)

62. O-Phospho-4-hydroxy-L-threonine:2-oxoglutarate aminotransferase, EC 2.6.1.52
   L-Glutamate + 2-Oxo-3-hydroxy-4-phosphobutanoate <-> 2-Oxoglutarate + O-Phospho-4-hydroxy-L-threonine  (cytosol)
   Genes: WP_034220356.1

63. GDP diphosphokinase, EC 2.7.6.5
   ATP + GDP -> AMP + H+ + Guanosine 3',5'-bis(diphosphate)  (cytosol)
   Genes: WP_034225008.1 or WP_034225391.1

64. Guanosine-3',5'-bis(diphosphate) 3'-diphosphatase, EC 3.1.7.2
   H2O + Guanosine 3',5'-bis(diphosphate) -> GDP + Diphosphate  (cytosol)
   Genes: WP_034225391.1

65. Gamma-glutamylcysteine synthetase, EC 6.3.2.2
   ATP + L-Cysteine + L-Glutamate -> ADP + Gamma-L-Glutamyl-L-cysteine + H+ + Phosphate  (cytosol)

66. Glutathione synthetase, EC 6.3.2.3
   ATP + Gamma-L-Glutamyl-L-cysteine + Glycine -> ADP + Reduced glutathione + H+ + Phosphate  (cytosol)
   Genes: WP_034221812.1

67. Formaldehyde glutathione ligase (spontaneous), EC 4.4.1.22
   Formaldehyde + Reduced glutathione <-> Hydroxymethylglutathione  (cytosol)
   Genes: none (spontaneous)

68. Formaldehyde dehydrogenase, EC 1.1.1, 1.1.1.284
   Hydroxymethylglutathione + Nicotinamide adenine dinucleotide <-> S-Formylglutathione + H+ + Nicotinamide adenine dinucleotide - reduced  (cytosol)
   Genes: WP_034222643.1

69. S-Formylglutathione hydralase, EC 3.1.2.12
   S-Formylglutathione + H2O -> Formate + Reduced glutathione + H+  (cytosol)
   Genes: WP_034222644.1

70. Glutathione oxidoreductase, EC 1.8.1.7
   Oxidized glutathione + H+ + Nicotinamide adenine dinucleotide phosphate - reduced <-> 2 Reduced glutathione + Nicotinamide adenine dinucleotide phosphate  (cytosol)

71. Glutathione hydralase (periplasmic), EC 3.4.19, 3.4.19.13
   Reduced glutathione + H2O -> Cys-Gly + L-Glutamate  (periplasm)
   Genes: WP_034222942.1

72. GTP cyclohydrolase I, EC 3.5.4.16
   GTP + H2O -> 2-Amino-4-hydroxy-6-(erythro-1,2,3-trihydroxypropyl)dihydropteridine triphosphate + Formate + H+  (cytosol)
   Genes: WP_034224134.1

73. Dihydroneopterin triphosphate pyrophosphatase, EC 3.6.1.67
   2-Amino-4-hydroxy-6-(erythro-1,2,3-trihydroxypropyl)dihydropteridine triphosphate + H2O -> Dihydroneopterin monophosphate + H+ + Diphosphate  (cytosol)
   Genes: WP_034221401.1 or WP_034225016.1 or WP_034225104.1 or WP_051924446.1

74. Dihydroneopterin monophosphate dephosphorylase, EC 3.6.1.-
   Dihydroneopterin monophosphate + H2O -> Dihydroneopterin + Phosphate  (cytosol)
   Genes: WP_034221401.1 or WP_034225016.1 or WP_051924446.1

75. Dihydroneopterin aldolase reversible, EC 4.1.2.25
   Dihydroneopterin <-> 6-hydroxymethyl dihydropterin + Glycolaldehyde  (cytosol)
   Genes: WP_034223604.1

76. 6-hydroxymethyl-dihydropterin pyrophosphokinase, EC 2.7.6.3
   6-hydroxymethyl dihydropterin + ATP -> 6-hydroxymethyl-dihydropterin pyrophosphate + AMP + H+  (cytosol)
   Genes: WP_034220919.1

77. GTP cyclohydrolase II (25drapp), EC 3.5.4.25
   GTP + 3 H2O -> 2,5-Diamino-6-(ribosylamino)-4-(3H)-pyrimidinone 5'-phosphate + Formate + 2 H+ + Diphosphate  (cytosol)

78. Diaminohydroxyphosphoribosylaminopryrimidine deaminase (25drapp), EC 3.5.4.26
   2,5-Diamino-6-(ribosylamino)-4-(3H)-pyrimidinone 5'-phosphate + H+ + H2O -> 5-Amino-6-(5'-phosphoribosylamino)uracil + Ammonium  (cytosol)
   Genes: WP_034225256.1

79. 5-amino-6-(5-phosphoribosylamino)uracil reductase, EC 1.1.1.193
   5-Amino-6-(5'-phosphoribosylamino)uracil + H+ + Nicotinamide adenine dinucleotide phosphate - reduced -> 5-Amino-6-(5'-phosphoribitylamino)uracil + Nicotinamide adenine dinucleotide phosphate  (cytosol)
   Genes: WP_034225256.1

80. Pyrimidine phosphatase, EC 3.1.3.-
   5-Amino-6-(5'-phosphoribitylamino)uracil + H2O -> 4-(1-D-Ribitylamino)-5-aminouracil + Phosphate  (cytosol)

81. GTP diphosphokinase, EC 2.7.6.5
   ATP + GTP -> AMP + Guanosine 3'-diphosphate 5'-triphosphate + H+  (cytosol)
   Genes: WP_034225008.1

82. Guanosine 3'-diphosphate 5'-triphosphate 3'-diphosphatase, EC 3.1.7.2
   Guanosine 3'-diphosphate 5'-triphosphate + H2O -> GTP + Diphosphate  (cytosol)
   Genes: WP_034225391.1

83. Guanosine-5'-triphosphate,3'-diphosphate diphosphatase, EC 3.6.1.40
   Guanosine 3'-diphosphate 5'-triphosphate + H2O -> H+ + Phosphate + Guanosine 3',5'-bis(diphosphate)  (cytosol)
   Genes: WP_034220956.1

84. Hydroxymethylpyrimidine kinase (ATP), EC 2.7.1.49
   4-Amino-5-hydroxymethyl-2-methylpyrimidine + ATP -> 4-Amino-2-methyl-5-phosphomethylpyrimidine + ADP + H+  (cytosol)
   Genes: WP_034220937.1

85. Lipoyl(octanoyl) transferase
   H+ + Octanoyl-ACP (n-C8:0ACP) -> Acyl carrier protein + Octanoate (protein bound)  (cytosol)
   Genes: WP_034223730.1

86. Lipoate synthase
   [4Fe-4S] iron-sulfur cluster + 2 S-Adenosyl-L-methionine + H+ + Nicotinamide adenine dinucleotide + Octanoate (protein bound) -> [2Fe-2S] iron-sulfur cluster + 2 5'-Deoxyadenosine + 2 Fe2+ + Lipoate (protein bound) + 2 L-Methionine + Nicotinamide adenine dinucleotide - reduced  (cytosol)
   Genes: WP_034223728.1

87. Biotin synthase
   [2Fe-2S] iron-sulfur cluster + S-Adenosyl-L-methionine + Dethiobiotin -> [2Fe-1S] desulfurated iron-sulfur cluster + Biotin + 5'-Deoxyadenosine + H+ + L-Methionine  (cytosol)
   Genes: WP_034224956.1

88. SUF [2Fe-2S] regeneration
   [2Fe-1S] desulfurated iron-sulfur cluster + ATP + H2O + SufBCD scaffold complex + SufSE with bound sulfur -> ADP + 5 H+ + Phosphate + SufBCD with bound [2Fe-2S] cluster + SufSE sulfur acceptor complex  (cytosol)
   Genes: WP_034219835.1 and WP_034222677.1 and WP_034222680.1 and WP_034222683.1 and WP_051924442.1

89. SUF [2Fe-2S] Synthesis II
   ATP + Flavin adenine dinucleotide reduced + 2 Fe2+ + H2O + SufBCD with bound [2Fe-2S] cluster + 2 SufSE with bound sulfur -> ADP + Flavin adenine dinucleotide oxidized + 7 H+ + Phosphate + SufBCD with two bound [2Fe-2S] clusters + 2 SufSE sulfur acceptor complex  (cytosol)

90. SUF [4Fe-4S] Reduction
   Flavin adenine dinucleotide reduced + 2 H+ + SufBCD with two bound [2Fe-2S] clusters -> Flavin adenine dinucleotide oxidized + SufBCD with bound [4Fe-4S] cluster  (cytosol)
   Genes: WP_034222680.1 and WP_034222683.1 and WP_051924442.1

91. SUF [4Fe-4S] Transfer
   4 H+ + SufBCD with bound [4Fe-4S] cluster -> [4Fe-4S] iron-sulfur cluster + SufBCD scaffold complex  (cytosol)
   Genes: WP_034220478.1 and WP_034222680.1 and WP_034222683.1 and WP_051924442.1

92. SUF Cysteine desulfuration
   L-Cysteine + SufSE sulfur acceptor complex -> L-Alanine + SufSE with bound sulfur  (cytosol)
   Genes: WP_034219835.1 and WP_034222677.1

93. SUF [2Fe-2S] Transfer
   4 H+ + SufBCD with bound [2Fe-2S] cluster -> [2Fe-2S] iron-sulfur cluster + SufBCD scaffold complex  (cytosol)
   Genes: WP_034220478.1 and WP_034222680.1 and WP_034222683.1 and WP_051924442.1

94. Ferrochelatase, EC 4.99.1.1
   Fe2+ + Protoporphyrin -> 2 H+ + Protoheme  (cytosol)
   Genes: WP_051924576.1

95. 3-methyl-2-oxobutanoate hydroxymethyltransferase, EC 2.1.2.11
   3-Methyl-2-oxobutanoate + H2O + 5,10-Methylenetetrahydrofolate -> 2-Dehydropantoate + 5,6,7,8-Tetrahydrofolate  (cytosol)
   Genes: WP_051924312.1

96. 2-dehydropantoate 2-reductase, EC 1.1.1.169
   2-Dehydropantoate + H+ + Nicotinamide adenine dinucleotide phosphate - reduced -> Nicotinamide adenine dinucleotide phosphate + (R)-Pantoate  (cytosol)

97. NAD diphosphatase, EC 3.6.1.9
   H2O + Nicotinamide adenine dinucleotide -> AMP + 2 H+ + NMN  (cytosol)
   Genes: WP_034220558.1 or WP_084695870.1

98. Nicotinamide-nucleotide adenylyltransferase, EC 2.7.7.18
   ATP + H+ + NMN -> Nicotinamide adenine dinucleotide + Diphosphate  (cytosol)
   Genes: WP_034225675.1

99. NAD kinase, EC 2.7.1.23
   ATP + Nicotinamide adenine dinucleotide -> ADP + H+ + Nicotinamide adenine dinucleotide phosphate  (cytosol)
   Genes: WP_034220507.1

100. NAD synthase (nh3), EC 6.3.1.5
   ATP + Deamino-NAD+ + Ammonium -> AMP + H+ + Nicotinamide adenine dinucleotide + Diphosphate  (cytosol)
   Genes: WP_034225067.1

101. Nmn hydrolysis, EC 3.1.3.5
   H2O + NMN -> Phosphate + N Ribosylnicotinamide C11H15N2O5  (extracellular space)
   Genes: WP_034221477.1

102. Naphthoate synthase, EC 4.1.3.36
   O-Succinylbenzoyl-CoA -> Coenzyme A + 1,4-Dihydroxy-2-naphthoate  (cytosol)
   Genes: WP_034220303.1

103. Pyridoxal kinase, EC 2.7.1.35
   ATP + Pyridoxal -> ADP + H+ + Pyridoxal 5'-phosphate  (cytosol)

104. Ribosylnicotinamide kinase, EC 2.7.1.22
   ATP + N Ribosylnicotinamide C11H15N2O5 -> ADP + H+ + NMN  (cytosol)

105. Coproporphyrinogen oxidase (O2 required), EC 1.3.3.3
   Coproporphyrinogen III + 2 H+ + O2 -> 2 CO2 + 2 H2O + Protoporphyrinogen IX  (cytosol)
   Genes: WP_034224458.1

106. Protoporphyrinogen oxidase (aerobic), EC 1.3.3.4
   1.5 O2 + Protoporphyrinogen IX -> 3 H2O + Protoporphyrin  (cytosol)
   Genes: WP_084695958.1

107. Oxygen Independent coproporphyrinogen-III oxidase, EC 1.3.99.22
   2 S-Adenosyl-L-methionine + Coproporphyrinogen III -> 2 CO2 + 2 5'-Deoxyadenosine + 2 L-Methionine + Protoporphyrinogen IX  (cytosol)
   Genes: WP_034222797.1 or WP_034225401.1

108. Glutamate-1-semialdehyde aminotransferase, EC 5.4.3.8
   L-Glutamate 1-semialdehyde <-> 5-Amino-4-oxopentanoate  (cytosol)
   Genes: WP_034221325.1

109. Porphobilinogen synthase, EC 4.2.1.24
   2 5-Amino-4-oxopentanoate -> H+ + 2 H2O + Porphobilinogen  (cytosol)
   Genes: WP_034224384.1

110. Hydroxymethylbilane synthase, EC 4.3.1.8
   H2O + 4 Porphobilinogen -> Hydroxymethylbilane + 4 Ammonium  (cytosol)
   Genes: WP_034220800.1

111. Uroporphyrinogen-III synthase, EC 4.2.1.75
   Hydroxymethylbilane -> H2O + Uroporphyrinogen III  (cytosol)
   Genes: WP_034224238.1

112. Uroporphyrinogen decarboxylase (uroporphyrinogen III), EC 4.1.1.37
   4 H+ + Uroporphyrinogen III -> 4 CO2 + Coproporphyrinogen III  (cytosol)
   Genes: WP_034222208.1

113. Glutamyl-tRNA reductase, EC 1.2.1.70
   L-Glutamyl-tRNA(Glu) + H+ + Nicotinamide adenine dinucleotide phosphate - reduced -> L-Glutamate 1-semialdehyde + Nicotinamide adenine dinucleotide phosphate + TRNA (Glu)  (cytosol)
   Genes: WP_034221732.1

114. Glutamyl-tRNA synthetase, EC 6.1.1.24
   ATP + L-Glutamate + TRNA (Glu) -> AMP + L-Glutamyl-tRNA(Glu) + Diphosphate  (cytosol)
   Genes: WP_034219805.1 or WP_034223064.1

Genes: WP_034220416.1, WP_051924328.1, WP_084695868.1, WP_034224411.1, WP_034225156.1, WP_034220825.1, WP_034221271.1, WP_034225256.1, WP_034222790.1, WP_051924449.1, WP_034224956.1, WP_034221601.1, WP_034224458.1, WP_034222797.1, WP_034225401.1, WP_034225144.1, WP_034221762.1, WP_034223050.1, WP_034223604.1, WP_034225872.1, WP_034225696.1, WP_034220347.1, WP_034225991.1, WP_034221401.1, WP_034225016.1, WP_051924446.1, WP_034225104.1, WP_034225102.1, WP_051924650.1, WP_034222988.1, WP_034225360.1, WP_034222643.1, WP_051924576.1, WP_034225986.1, WP_034222539.1, WP_034225616.1, WP_034221325.1, WP_034225008.1, WP_034225391.1, WP_034221732.1, WP_034219805.1, WP_034223064.1, WP_034222942.1, WP_034221812.1, WP_034224134.1, WP_034220956.1, WP_034224802.1, WP_051924497.1, WP_034220800.1, WP_034220937.1, WP_034220919.1, WP_034223730.1, WP_034223728.1, WP_034219779.1, WP_034223245.1, WP_084695959.1, WP_051924312.1, WP_034220558.1, WP_084695870.1, WP_034220507.1, WP_034225067.1, WP_034225675.1, WP_034221477.1, WP_034222825.1, WP_034220303.1, WP_034222719.1, WP_034220356.1, WP_034222789.1, WP_034224295.1, WP_034220918.1, WP_034220914.1, WP_034222221.1, WP_034221669.1, WP_034224104.1, WP_034221923.1, WP_034224384.1, WP_034224914.1, WP_084695958.1, WP_034223381.1, WP_034222774.1, WP_034225142.1, WP_034225151.1, WP_034219835.1, WP_034222677.1, WP_034222680.1, WP_034222683.1, WP_051924442.1, WP_034220478.1, WP_034222644.1, WP_034225138.1, WP_034225844.1, WP_034224238.1, WP_034222208.1

Subsystem: Cofactor and Prosthetic Group Biosynthesis